Multi-process regulation > UPR (Unfolded Protein Response) signalling > S1P/S2P-bZIP17/28 pathway
Cucumis sativus, MapMan bin assignment (MapMan store resource 536)

Identifier: 27.11.2
Parent bin: Multi-process regulation > UPR (Unfolded Protein Response) signalling
Child terms with annotated genes: Multi-process regulation > UPR (Unfolded Protein Response) signalling > S1P/S2P-bZIP17/28 pathway > transcription factor protease (S1P) (1); Multi-process regulation > UPR (Unfolded Protein Response) signalling > S1P/S2P-bZIP17/28 pathway > transcription factor protease (S2P) (1); Multi-process regulation > UPR (Unfolded Protein Response) signalling > S1P/S2P-bZIP17/28 pathway > transcription factor (bZIP17/28) (1); Multi-process regulation > UPR (Unfolded Protein Response) signalling > S1P/S2P-bZIP17/28 pathway > regulatory co-chaperone (BAG7) (1)

Multi-process regulation > UPR (Unfolded Protein Response) signalling > S1P/S2P-bZIP17/28 pathway > transcription factor protease (S1P) (1):
csav3_1g024300

Multi-process regulation > UPR (Unfolded Protein Response) signalling > S1P/S2P-bZIP17/28 pathway > transcription factor protease (S2P) (1):
- csav3_5g000140

Multi-process regulation > UPR (Unfolded Protein Response) signalling > S1P/S2P-bZIP17/28 pathway > transcription factor (bZIP17/28) (1):
csav3_3g039880

Multi-process regulation > UPR (Unfolded Protein Response) signalling > S1P/S2P-bZIP17/28 pathway > regulatory co-chaperone (BAG7) (1):
- csav3_7g006320
